# Nitrotoluene degradation - Musicola paradisiaca
KEGG pathway dda00633
Organism: Musicola paradisiaca (Prokaryotes > Bacteria > Enterobacteria > Musicola)
Genes are placed on KEGG's reference pathway by orthology. The organism may not use every step.
Class: Metabolism > Xenobiotics biodegradation and metabolism

## Reactions
Trinitrotoluene => 4-Hydroxylamino-2,6-dinitrotoluene. Trinitrotoluene + 2 NADPH + 2 H+ <=> 4-Hydroxylamino-2,6-dinitrotoluene + 2 NADP+ + H2O (R08014, EC 1.-.-.-). Catalysed by nitroreductase: Dd703_2290.
2,4-Diamino-6-nitrotoluene <=> 2,4-Diamino-6-hydroxylaminotoluene (R08034, EC 1.12.99.6). Catalysed by hydrogenase large subunit: Dd703_2531; hydrogenase small subunit: Dd703_2534.
Trinitrotoluene => 4-Hydroxylamino-2,6-dinitrotoluene. Trinitrotoluene + 2 NADH + 2 H+ <=> 4-Hydroxylamino-2,6-dinitrotoluene + 2 NAD+ + H2O (R08017, EC 1.-.-.-). Catalysed by nitroreductase: Dd703_2290.
Trinitrotoluene => 2-Hydroxylamino-4,6-dinitrotoluene. Trinitrotoluene + 2 NADH + 2 H+ <=> 2-Hydroxylamino-4,6-dinitrotoluene + 2 NAD+ + H2O (R08042, EC 1.-.-.-). Catalysed by nitroreductase: Dd703_2290.
